Phospholipid biosynthesis in Sulfuriroseicoccus oceanibius T37

Genome GCF_010681825.2 (Verrucomicrobiota); 5 of 8 orthologous groups present.

- PlsC, 1-acyl-sn-glycerol-3-phosphate acyltransferase (COG0204; EC 2.3.1.51): G3M56_RS06535 (WP_164363019.1, 205 aa), G3M56_RS13530 (WP_164364723.1, 622 aa)
- Cls, Phosphatidylserine/phosphatidylglycerophosphate/cardiolipin synthase (COG1502; EC 2.7.8.8): G3M56_RS03830 (WP_164365054.1, 500 aa), G3M56_RS08480 (WP_164363555.1, 448 aa), G3M56_RS12485 (WP_164364281.1, 519 aa), G3M56_RS12545 (WP_164364267.1, 478 aa)
- Psd, Phosphatidylserine decarboxylase (COG0688; EC 4.1.1.65): G3M56_RS08965 (WP_164363384.1, 301 aa)
- PgsA, Phosphatidylglycerophosphate synthase (COG0558; EC 2.7.8.5): G3M56_RS06035 (WP_164362846.1, 193 aa), G3M56_RS13885 (WP_164365313.1, 195 aa)
- PgpB, Membrane-associated phospholipid phosphatase (COG0671; EC 3.1.3.27): G3M56_RS04830 (WP_164365586.1, 243 aa)
Not found in this genome: PlsB (COG2937), CdsA (COG0575), PgpA (COG1267)
